Organism: Mycoplasma capricolum subsp. capricolum ATCC 27343. Proteins placed by automatic annotation (unreviewed entries).

Sub-pathway: FAD from FMN
Step 1 of 1: FAD synthase (EC 2.7.7.2). Genes: MCAP_0327 (Q2SSF1)
  FMN + ATP + H(+) = FAD + diphosphate [RHEA:17237]

Pathway: FAD biosynthesis (cofactor biosynthesis) in Mycoplasma capricolum subsp. capricolum ATCC 27343.
